Gut microbiome atlas model msp_0756: Aminobenzoate degradation
Organism: unclassified Blautia (metagenomic species pangenome msp_0756)
4 reactions.
The model file names no subsystems; reactions are grouped by the subsystem or pathway that their identifiers have in BiGG, VMH, KEGG or MetaCyc, so a group may be only a fragment of its pathway.

reaction | equation | compartment | EC | gene rule | PMID
rxn00921: 4-Hydroxybenzoate carboxy-lyase | H+ + 4-Hydroxybenzoate => CO2 + Phenol | cytosol | 4.1.1.61 | - | -
rxn01034: Benzoyl phosphate phosphohydrolase | H2O + Benzoyl phosphate => Phosphate + 2 H+ + Benzoate | cytosol | 3.6.1.7 | - | -
rxn02808: anthranilyl-CoA,NADH:oxygen oxidoreductase (de-aromatizing) | 2 NADH + O2 + 2 H+ + Anthranilyl-CoA => H2O + 2 NAD + 2-Amino-5-oxo-cyclohex-1-enecarboxy-CoA | cytosol | 1.14.13.40 | - | -
rxn02809: anthranilyl-CoA,NADH:oxygen oxidoreductase (de-aromatizing) | 2 NADPH + O2 + 2 H+ + Anthranilyl-CoA => H2O + 2 NADP + 2-Amino-5-oxo-cyclohex-1-enecarboxy-CoA | cytosol | 1.14.13.40 | - | -